Protein modification > phosphorylation > protein serine/threonine phosphatase superfamily > PPP Fe-Zn-dependent phosphatase families > PP4-class phosphatase complex
Beta vulgaris, MapMan bin assignment (PLAZA 5.0)

Identifier: 18.4.25.1.3
Parent bin: Protein modification > phosphorylation > protein serine/threonine phosphatase superfamily > PPP Fe-Zn-dependent phosphatase families
Child terms with annotated genes: Protein modification > phosphorylation > protein serine/threonine phosphatase superfamily > PPP Fe-Zn-dependent phosphatase families > PP4-class phosphatase complex > catalytic component PP4c (1); Protein modification > phosphorylation > protein serine/threonine phosphatase superfamily > PPP Fe-Zn-dependent phosphatase families > PP4-class phosphatase complex > regulatory component PP4R2L (1); Protein modification > phosphorylation > protein serine/threonine phosphatase superfamily > PPP Fe-Zn-dependent phosphatase families > PP4-class phosphatase complex > regulatory component PP4R3 (1)

Protein modification > phosphorylation > protein serine/threonine phosphatase superfamily > PPP Fe-Zn-dependent phosphatase families > PP4-class phosphatase complex > catalytic component PP4c (1):
EL10Ac4g07677

Protein modification > phosphorylation > protein serine/threonine phosphatase superfamily > PPP Fe-Zn-dependent phosphatase families > PP4-class phosphatase complex > regulatory component PP4R2L (1):
EL10Ac7g17391

Protein modification > phosphorylation > protein serine/threonine phosphatase superfamily > PPP Fe-Zn-dependent phosphatase families > PP4-class phosphatase complex > regulatory component PP4R3 (1):
EL10Ac3g05461
